Protein ubiquitination in Machaerirhynchus nigripectus

Class: Protein modification. Proteins placed by automatic annotation (unreviewed entries).

Member: small monomeric GTPase (EC 3.6.5.2). Genes: Rab40c (MACNIG_R13298, A0A7K6J9X6)
  GTP + H2O = GDP + phosphate + H(+) [RHEA:19669]
Other members. Genes: Prkn (MACNIG_R13085, A0A7K6IGZ2), Fbxo43 (MACNIG_R06464, A0A7K6IH44), Anapc5 (MACNIG_R14200, A0A7K6IHI5), Smurf1 (MACNIG_R12136, A0A7K6IIC0), Uhrf2 (MACNIG_R10476, A0A7K6IIF6), Ube4a (MACNIG_R02284, A0A7K6IIP7), Ubr1 (MACNIG_R13463, A0A7K6IJ27), Asb13 (MACNIG_R11936, A0A7K6IJ65), Fbxo5 (MACNIG_R14185, A0A7K6IK10), Cblb (MACNIG_R13273, A0A7K6IK66), Siah1 (MACNIG_R04002, A0A7K6IKG9), Socs4 (MACNIG_R10103, A0A7K6IKU6), Wsb2 (MACNIG_R11899, A0A7K6ILC0), Siah2 (MACNIG_R10784, A0A7K6ILQ0), Ltn1_0 (MACNIG_R01798, A0A7K6IMB7), Ltn1_1 (MACNIG_R01799, A0A7K6IML0), Fbxo31 (MACNIG_R06545, A0A7K6INR8), Sh3rf1 (MACNIG_R08613, A0A7K6INZ5), Fbxo25 (MACNIG_R13170, A0A7K6IP10), Socs5 (MACNIG_R13762, A0A7K6IP50), Traf6 (MACNIG_R06276, A0A7K6IPC6), Rnf182_0 (MACNIG_R01271, A0A7K6IQK5), Nedd4 (MACNIG_R09242, A0A7K6IRG4), Mkrn1_0 (MACNIG_R08292, A0A7K6IRH0), Rnf166 (MACNIG_R05097, A0A7K6IRV8), Dcaf13 (MACNIG_R01091, A0A7K6IS79), Tiparp (MACNIG_R09505, A0A7K6ISC8), Tulp4 (MACNIG_R13995, A0A7K6ITK5), Socs2 (MACNIG_R02445, A0A7K6ITV0), Wsb1 (MACNIG_R13751, A0A7K6ITV6), Hecw1 (MACNIG_R08464, A0A7K6ITZ1), Ube4b (MACNIG_R06291, A0A7K6IUU0), Klhl17 (MACNIG_R06414, A0A7K6IVC2), Spsb1 (MACNIG_R06297, A0A7K6IW75), Cul1 (MACNIG_R00148, A0A7K6IWG2), Rnf146 (MACNIG_R03889, A0A7K6IWG9), Klhl36 (MACNIG_R12719, A0A7K6IWQ4), Cul4b (MACNIG_R05406, A0A7K6IWS6), Spsb3 (MACNIG_R14334, A0A7K6IWU0), Socs3 (MACNIG_R02132, A0A7K6IWV5), Asb4 (MACNIG_R08800, A0A7K6IX87), Rnf185 (MACNIG_R12053, A0A7K6IXI3), Asb12 (MACNIG_R09332, A0A7K6IXJ3), Rnf138 (MACNIG_R10382, A0A7K6IXN6), Rnf2 (MACNIG_R14745, A0A7K6IXS9), Cbll1 (MACNIG_R09296, A0A7K6IXU2), Klhl25 (MACNIG_R14676, A0A7K6IYT3), Socs1_1 (MACNIG_R06696, A0A7K6IZ62), Rnf20 (MACNIG_R14865, A0A7K6IZG9), Asb1 (MACNIG_R01516, A0A7K6J070), Prpf19 (MACNIG_R02277, A0A7K6J0C8), Cul5 (MACNIG_R02755, A0A7K6J0I4), Dtx1 (MACNIG_R14917, A0A7K6J167), Fbxo45 (MACNIG_R10609, A0A7K6J1F8), Ddb1 (MACNIG_R02279, A0A7K6J1J7), Asb7 (MACNIG_R00111, A0A7K6J1Y1), Asb9 (MACNIG_R11226, A0A7K6J2G6), March4 (MACNIG_R09971, A0A7K6J2N0), Trip12 (MACNIG_R09077, A0A7K6J376), Mylip (MACNIG_R11275, A0A7K6J3A8), Spsb4 (MACNIG_R01769, A0A7K6J457), Asb6 (MACNIG_R10421, A0A7K6J4B3), Asb11 (MACNIG_R11232, A0A7K6J4N1), Cul3 (MACNIG_R01759, A0A7K6J4Q0), Rnf152 (MACNIG_R01488, A0A7K6J4R3), Cbl (MACNIG_R13556, A0A7K6J527), Klhl3 (MACNIG_R01668, A0A7K6J5Z2), Klhl15 (MACNIG_R11713, A0A7K6J660), Dtx3l_0 (MACNIG_R07575, A0A7K6J6F4), Klhl21 (MACNIG_R09803, A0A7K6J8B8), Dtx2 (MACNIG_R05056, A0A7K6J8F9), Asb18 (MACNIG_R01354, A0A7K6J950), Neurl2 (MACNIG_R09111, A0A7K6J9A8), Mib1 (MACNIG_R00438, A0A7K6J9A9), Nedd4l (MACNIG_R01136, A0A7K6J9D6), Siah3 (MACNIG_R12554, A0A7K6J9N8), Asb10 (MACNIG_R09530, A0A7K6J9R4), Klhl22 (MACNIG_R01022, A0A7K6JA14), Rnf182_1 (MACNIG_R07838, A0A7K6JAA1), Rnf114 (MACNIG_R02005, A0A7K6JAH1), Anapc2 (MACNIG_R00662, A0A7K6JAR3), Asb5 (MACNIG_R12500, A0A7K6JAY4), Ubac1 (MACNIG_R05707, A0A7K6JB40), Asb14 (MACNIG_R07561, A0A7K6JBB0), Kctd21 (MACNIG_R01650, A0A7K6JBJ2), Dtx3l_1 (MACNIG_R06042, A0A7K6JCE1), March11 (MACNIG_R05619, A0A7K6JD96), Asb2 (MACNIG_R06133, A0A7K6JDM0), Anapc16 (MACNIG_R11873, A0A7K6JDR1), Fbxo32 (MACNIG_R02259, A0A7K6JET4), Cish (MACNIG_R03623, A0A7K6JF34), Crbn (MACNIG_R02150, A0A7K6JG99), Dtx4 (MACNIG_R01370, A0A7K6JGI1), Rad18 (MACNIG_R11480, A0A7K6JGY7), Znrf3 (MACNIG_R14345, A0A7K6JH37), Uba6 (MACNIG_R10408, A0A7K6JHF4), Itch (MACNIG_R05570, A0A7K6JHI8), Ubr2 (MACNIG_R06896, A0A7K6JJ29), Asb3 (MACNIG_R06743, A0A7K6JJK6), Uhrf1 (MACNIG_R14621, A0A7K6JJN9), Rnf43 (MACNIG_R13782, A0A7K6JKE5), Socs6 (MACNIG_R01345, A0A7K6JL16), Hectd1 (MACNIG_R14531, A0A7K6JLV3)
